2692424.3 (emmamglass/ProbioticsAndWomensHealth): Thiamine metabolism
Organism: Acidiluteibacter ferrifornacis
7 reactions and 6 genes.
The model file names no subsystems; reactions are grouped by the subsystem or pathway that their identifiers have in BiGG, VMH, KEGG or MetaCyc, so a group may be only a fragment of its pathway.
Gene identifiers with a prefix, such as pdt:Prede_1751, appear to be sequence matches in KEGG and can belong to other species.

reaction | equation | compartment | EC | gene rule | PMID
Hydroxymethylpyrimidine Kinase (Phosphorylating) | Toxopyrimidine + ATP <-> ADP + H+ + 4-Amino-5-phosphomethyl-2-methylpyrimidine | cytosol | 2.7.1.49 | pdt:Prede_1751 | -
Hydroxymethylpyrimidine Phosphokinase | 4-Amino-5-phosphomethyl-2-methylpyrimidine + ATP <-> 4-Amino-2-methyl-5-diphosphomethylpyrimidine + ADP | cytosol | 2.7.4.7 | pdt:Prede_1751 | -
glycine oxidase | Glycine -> Iminoglycine + 2 H+ | cytosol | 1.4.3.19 | fek:C1H87_08470 | -
1-Deoxy-D-Xylulose-5-Phosphate Synthase | Pyruvate + H+ + Glyceraldehyde3-phosphate -> CO2 + 1-deoxy-D-xylulose5-phosphate | cytosol | 2.2.1.7 | flu:CHH17_00470 | -
Rxnqt-4191.D | Thiamine phosphate + H2O -> Thiamin + Phosphate + H+ | cytosol | 3.1.3.-, 3.1.3.100, 3.1.3.2 | psuu:Psuf_007680 or psn:Pedsa_3394 | -
Thiamin Diphosphate Phosphohydrolase | TPP + H2O <-> Phosphate + H+ + Thiamine phosphate | cytosol | 3.6.1.15 | psuu:Psuf_007680 or psn:Pedsa_3394 | -
ATP:thiamin-phosphate phosphotransferase | ATP + Thiamine phosphate -> ADP + TPP | cytosol | 2.7.4.16 | bfs:BF9343_3190 | -

Genes: psuu:Psuf_007680, psn:Pedsa_3394, bfs:BF9343_3190, pdt:Prede_1751, fek:C1H87_08470, flu:CHH17_00470